Cysteine biosynthesis in Actinacidiphila bryophytorum DS3

Genome GCF_024927965.1 (Actinomycetota); 6 of 8 orthologous groups present.

- CysN, Sulfate adenylyltransferase large subunit (COG2895; EC 2.7.7.4): NYE86_RS25010 (WP_259440936.1, 450 aa)
  sulfate + ATP + H(+) = adenosine 5'-phosphosulfate + diphosphate
- CysC, Adenylylsulfate kinase (COG0529; EC 2.7.1.25): NYE86_RS25000 (WP_259440934.1, 179 aa)
  adenosine 5'-phosphosulfate + ATP = 3'-phosphoadenylyl sulfate + ADP + H(+)
- CysH, Phosphoadenylyl sulfate (PAPS) reductase (COG0175; EC 1.8.4.8): NYE86_RS24995 (WP_259440933.1, 234 aa), NYE86_RS25005 (WP_259440935.1, 311 aa)
  [thioredoxin]-disulfide + sulfite + adenosine 3',5'-bisphosphate + 2 H(+) = [thioredoxin]-dithiol + 3'-phosphoadenylyl sulfate
- CysJ, Sulfite reductase alpha subunit (flavoprotein) (COG0369; EC 1.8.1.2): NYE86_RS35135 (WP_259442503.1, 1345 aa)
  hydrogen sulfide + 3 NADP(+) + 3 H2O = sulfite + 3 NADPH + 4 H(+)
- CysI, Sulfite reductase beta subunit (hemoprotein) (COG0155; EC 1.8.1.2): NYE86_RS24985 (WP_259440931.1, 574 aa)
  hydrogen sulfide + 3 NADP(+) + 3 H2O = sulfite + 3 NADPH + 4 H(+)
- CysK, Cysteine synthase (COG0031; EC 2.5.1.47): NYE86_RS04340 (WP_259437584.1, 381 aa), NYE86_RS04890 (WP_259437665.1, 462 aa), NYE86_RS05640 (WP_259437770.1, 316 aa), NYE86_RS17640 (WP_259439684.1, 447 aa)
  O-acetyl-L-serine + hydrogen sulfide = L-cysteine + acetate
Not found in this genome: MET3 (COG2046), CysE (COG1045)
